# Cationic antimicrobial peptide (CAMP) resistance - Alloyangia pacifica
KEGG pathway ypac01503
Organism: Alloyangia pacifica (Prokaryotes > Bacteria > Alphaproteobacteria > Alloyangia)
Genes are placed on KEGG's reference pathway by orthology. The organism may not use every step.
Only part of this genome's gene assignments is listed here.
Class: Human Diseases > Drug resistance: antimicrobial

Interactions and regulation (reference wiring, genes placed by orthology)
* CEW88_23525 [prtC] inhibits LL-37.
* CEW88_13550 [acrA] binds CEW88_13545 [acrB].
* CEW88_07310 [lpxA] activates KDO2-lipid A.

Genes
* CEW88_07310: acyl-[acyl-carrier-protein]--UDP-N-acetylglucosamine O-acyltransferase [K00677; EC 2.3.1.129]
* CEW88_23525: hypothetical protein [K01406; EC 3.4.24.40]
* CEW88_17605: N-acetylmuramoyl-L-alanine amidase [K01448; EC 3.5.1.28]
* CEW88_13550: efflux transporter periplasmic adaptor subunit [K03585]
* CEW88_09770: serine protease [K04771; EC 3.4.21.107]
* CEW88_22415: hypothetical protein [K14205; EC 2.3.2.3]
* CEW88_13545: hydrophobe/amphiphile efflux-1 family RND transporter [K18138]
